Organism: Phyllostachys edulis
Source: MosobambooCyc enzyme list, placed on PMN pathways by enzyme name (computationally predicted pathway/genome database)

Reactions in order:
1. a [glycerolipid]-palmitate + dioxygen + 2 reduced ferredoxin [iron-sulfur] cluster + 2 H+ => a [glycerolipid]-(7Z)-hexadecenoate + 2 H2O + 2 oxidized ferredoxin [iron-sulfur] cluster (EC 1.14.19.42)
   no enzyme is linked to this step in the database
2. a [glycerolipid]-(7Z)-hexadecenoate + 2 reduced ferredoxin [iron-sulfur] cluster + dioxygen + 2 H+ => a [glycerolipid]-(7Z,10Z)-hexadecadienoate + 2 oxidized ferredoxin [iron-sulfur] cluster + 2 H2O (EC 1.14.19.23)
   no enzyme is linked to this step in the database
3. a [glycerolipid]-(7Z,10Z)-hexadecadienoate + dioxygen + 2 reduced ferredoxin [iron-sulfur] cluster + 2 H+ => a [glycerolipid]-(7Z,10Z,13Z)-hexadecatrienoate + 2 H2O + 2 oxidized ferredoxin [iron-sulfur] cluster (EC 1.14.19.35)
   enzyme: (7Z,10Z)-hexadecadienoyl-lipid 13-desaturase, encoded by PH02Gene00068, PH02Gene44248, PH02Gene44250, PH02Gene44537, PH02Gene16646, PH02Gene23551, PH02Gene50856, PH02Gene51288, PH02Gene51344

Genes (9): PH02Gene00068, PH02Gene44248, PH02Gene44250, PH02Gene44537, PH02Gene16646, PH02Gene23551, PH02Gene50856, PH02Gene51288, PH02Gene51344

This is the pathway (7Z,10Z,13Z)-hexadecatrienoate biosynthesis

Identifier: PWY-7590
Pathway class: Polyunsaturated Fatty Acid Biosynthesis
Evidence in the reference record: computational

Summary (from the reference record of this pathway):
Plants that accumulate (7Z,10Z,13Z)-hexadeca-7,10,13-trienoate are termed 16:3 plants and include Brassica napus (rape), Spinacia oleracea (spinach), and Arabidopsis thaliana. In these plants, (7Z,10Z,13Z)-hexadeca-7,10,13-trienoate is the second-most-abundant fatty acid after α-linolenate, and can comprise up to 30% of the total fatty acid [PMID 3741384]. This polyunsaturated fatty acid is confined to the sn-2 position of monogalactosyldiacylglycerol (MGDG) and is a functional component of thylakoid membranes. (7Z,10Z,13Z)-Hexadecatrienoate is produced from palmitate which is incorporated into the lipid in a three-step desaturation pathway. The three desaturation reactions are catalyzed sequentially by ADS3, FAD6 [PMID 15377388], and FAD7 [PMID 8226956] or FAD8 [PMID 12232435].
